Signaling by WNT

Organism: Drosophila melanogaster
Source: Reactome R-DME-195721; GO: Wnt signaling pathway (GO:0016055)

Inferred computationally, by protein orthology, from the curated human pathway; names of forms and residue numbers follow that pathway's proteins.

Evidence (PubMed): 16099039, 17143292, 20576942, 19204114, 10858654, 19530173, 18710302, 17230199, 19619488, 12967557, 22952392, 23256519, 19365405

Part of: Signaling Pathways
Contains the pathways:
- WNT ligand biogenesis and trafficking
- TCF dependent signaling in response to WNT
- Beta-catenin independent WNT signaling
- Degradation of beta-catenin by the destruction complex

Participating genes (sub-pathways included) (141): 14-3-3zeta, AP-1-2beta, AP-2alpha, AP-2mu, AP-2sigma, Akt, Apc, Atu, Axn, CG31960, CaMKII, CanA-14F, CanA1, CanB2, Cby, Chc, CkIIalpha, CkIIbeta, CkIalpha, Clc, CtBP, Cul1, Cul3, D, DAAM, Diap1, Diap2, HDAC1, Hecw, Mnn1, NFAT, Nipped-A, PIP5K59B, Pp2A-29B, Pp2B-14D, Prosalpha1, Prosalpha2, Prosalpha3, Prosalpha4, Prosalpha4T1, Prosalpha4T2, Prosalpha5, Prosalpha6, Prosalpha7, Prosbeta1, Prosbeta2, Prosbeta3, Prosbeta4, Prosbeta5, Prosbeta7, Rac1, Rac2, Ras85D, Rbbp5, Rho1, RhoL, Rnf146, Roc1a, Ror, RpL40, RpS27A, Rpn1, Rpn11, Rpn12, Rpn13, Rpn2, Rpn3, Rpn5, Rpn6, Rpn7, Rpn8, Rpn9, Rpt1, Rpt2, Rpt3, Rpt4, Rpt5, Rpt6, SkpA, Smurf, Snx3, Sox100B, Sox102F, Sox14, Sox15, Sox21a, Sox21b, SoxN, Tak1, Tip60, Tnks, TpnC25D, TpnC4, TpnC41C, TpnC47D, TpnC73F, Ubi-p5E, Ubi-p63E, Vps26, Vps29, Vps35, Wnt10, Wnt2, Wnt4, Wnt5, Wnt6, arm, arr, ash2, azot, dco, dnt, dsh, emb, fz, fz2, gro, gskt, hyx, kis, krz, lgs, mts, nej, nmo, opm, pan, par-6, pk, pont, pygo, sgg, sktl, trbd, trx, wdb, wds, wg, wls, wntD, wrd